# Peroxisome - Trametes versicolor
KEGG pathway tvs04146
Organism: Trametes versicolor (Eukaryotes > Fungi > Basidiomycetes > Agaricomycetes)
The steps and any description are KEGG's general ones. This genome's genes are matched to them by orthology.
Only part of this genome's gene assignments is listed here.
Class: Cellular Processes > Transport and catabolism

[Interactions and regulation (reference wiring, genes placed by orthology)]
  TRAVEDRAFT_61131 [PEX1] is linked to TRAVEDRAFT_165737 [PEX6] (relation type not given).
  TRAVEDRAFT_26644 [PEX5]/TRAVEDRAFT_26782 [PEX5] is linked to TRAVEDRAFT_55339 [PEX14] (relation type not given).

[Genes]
  TRAVEDRAFT_31439: isocitrate dehydrogenase [K00031; EC 1.1.1.42]
  TRAVEDRAFT_133733: acyl-CoA oxidase [K00232; EC 1.3.3.6]
  TRAVEDRAFT_170256: acyl-CoA oxidase [K00232; EC 1.3.3.6]
  TRAVEDRAFT_23749: acyl-CoA oxidase [K00232; EC 1.3.3.6]
  TRAVEDRAFT_26215: acyl-CoA oxidase [K00232; EC 1.3.3.6]
  TRAVEDRAFT_55970: acyl-CoA oxidase [K00232; EC 1.3.3.6]
  TRAVEDRAFT_138608: nucleotide-binding domain-containing protein [K00273; EC 1.4.3.3]
  TRAVEDRAFT_51132: nucleotide-binding domain-containing protein [K00273; EC 1.4.3.3]
  TRAVEDRAFT_65970: D-amino-acid oxidase [K00273; EC 1.4.3.3]
  TRAVEDRAFT_91618: FAD dependent oxidoreductase [K00273; EC 1.4.3.3]
  TRAVEDRAFT_142538: acyltransferase ChoActase/COT/CPT [K00624; EC 2.3.1.7]
  TRAVEDRAFT_29244: alanine-glyoxylate transaminase / serine-glyoxylate transaminase / serine-pyruvate transaminase [K00830; EC 2.6.1.44, 2.6.1.45, 2.6.1.51]
  TRAVEDRAFT_40216: aldolase [K01640; EC 4.1.3.4]
  TRAVEDRAFT_127107: long-chain-fatty-acid-CoA-ligase [K01897; EC 6.2.1.3]
  TRAVEDRAFT_164992: acetyl-CoA synthetase-like protein [K01897; EC 6.2.1.3]
  TRAVEDRAFT_28052: acetyl-CoA synthetase-like protein [K01897; EC 6.2.1.3]
  TRAVEDRAFT_46376: acetyl-CoA synthetase-like protein [K01897; EC 6.2.1.3]
  TRAVEDRAFT_133329: catalase [K03781; EC 1.11.1.6]
  TRAVEDRAFT_152398: catalase [K03781; EC 1.11.1.6]
  TRAVEDRAFT_158944: catalase [K03781; EC 1.11.1.6]
  TRAVEDRAFT_109828: superoxide dismutase mitochondrial [K04564; EC 1.15.1.1]
  TRAVEDRAFT_70094: peroxisomal biogenesis factor 2 [K06664; EC 2.3.2.27, 2.3.2.36]
  TRAVEDRAFT_158338: acetyl-CoA acyltransferase 1 [K07513; EC 2.3.1.16]
  TRAVEDRAFT_159255: acetyl-CoA acyltransferase 1 [K07513; EC 2.3.1.16]
  TRAVEDRAFT_58924: acetyl-CoA acyltransferase 1 [K07513; EC 2.3.1.16]
  TRAVEDRAFT_114934: alpha/beta-hydrolase [K08726; EC 3.3.2.10, 3.1.3.76]
  TRAVEDRAFT_163026: alpha/beta-hydrolase [K08726; EC 3.3.2.10, 3.1.3.76]
  TRAVEDRAFT_42938: alpha/beta-hydrolase [K08726; EC 3.3.2.10, 3.1.3.76]
  TRAVEDRAFT_68666: thiolase-like protein [K08764; EC 2.3.1.176]
  TRAVEDRAFT_145877: Delta3-Delta2-enoyl-CoA isomerase [K13239; EC 5.3.3.8]
  TRAVEDRAFT_175684: uncharacterized protein [K13336]
  TRAVEDRAFT_61131: AAA-domain-containing protein [K13338; EC 3.6.4.-]
  TRAVEDRAFT_165737: AAA-domain-containing protein [K13339; EC 3.6.4.-]
  TRAVEDRAFT_26644: TPR-like protein [K13342]
  TRAVEDRAFT_26782: TPR-like protein [K13342]
  TRAVEDRAFT_55339: uncharacterized protein [K13343]
  TRAVEDRAFT_162312: ubiquitin-protein ligase peroxin 12 [K13345]
  TRAVEDRAFT_150763: uncharacterized protein [K13348]
  TRAVEDRAFT_42308: uncharacterized protein [K13348]
  TRAVEDRAFT_25925: peroxisomal membrane protein 4 [K13350]
  TRAVEDRAFT_25862: peroxisomal biogenesis factor 11 [K13352]
  TRAVEDRAFT_169607: adenine nucleotide transporter [K13354]
  TRAVEDRAFT_173285: mitochondrial carrier [K13354]
  TRAVEDRAFT_69747: mitochondrial carrier [K13354]
  TRAVEDRAFT_139403: adrenoleukodystrophy protein [K15628; EC 7.6.2.4]
  TRAVEDRAFT_30393: uncharacterized protein [K15628; EC 7.6.2.4]
